# Cellular respiration > glycolysis > cytosolic glycolysis > fructose-bisphosphate aldolase (FBA)

Organism: Elaeis guineensis
Source: MapMan bin assignment (PLAZA 5.0)

Genes assigned to this bin (6):
p5.00_sc00019_p0013 p5.00_sc00012_p0031 p5.00_sc00004_p0188 p5.00_sc00026_p0011 p5.00_sc00068_p0025 p5.00_sc00130_p0066

Identifier: 2.1.1.2
Parent bin: Cellular respiration > glycolysis > cytosolic glycolysis
